# Novobiocin biosynthesis - Maribacter hydrothermalis
KEGG pathway mart00401
Organism: Maribacter hydrothermalis (Prokaryotes > Bacteria > Bacteroidota > Maribacter)
The steps and any description are KEGG's general ones. This genome's genes are matched to them by orthology.
Class: Metabolism > Biosynthesis of other secondary metabolites

Reactions:
- L-Tyrosine <=> 3-(4-Hydroxyphenyl)pyruvate. L-Tyrosine + 2-Oxoglutarate <=> 3-(4-Hydroxyphenyl)pyruvate + L-Glutamate (R00734, EC 2.6.1.1, 2.6.1.9). Catalysed by aspartate aminotransferase: BTR34_03635, BTR34_03935; histidinol-phosphate aminotransferase: BTR34_15665, BTR34_05515, BTR34_16935.
- Prephenate => 3-(4-Hydroxyphenyl)pyruvate. Prephenate + NAD+ <=> 3-(4-Hydroxyphenyl)pyruvate + CO2 + NADH + H+ (R01728, EC 1.3.1.12). Catalysed by prephenate dehydrogenase: BTR34_04355.
